Glyoxylate cycle in Mycobacterium basiliense

Class: Carbohydrate metabolism. Proteins placed by automatic annotation (unreviewed entries).

Sub-pathway: (S)-malate from isocitrate
Step 2 of 2: malate synthase (EC 2.3.3.9). Genes: glcB (MB901379_02510, A0A3S4CW33)
  glyoxylate + acetyl-CoA + H2O = (S)-malate + CoA + H(+) [RHEA:18181]
